Organism: Avicennia marina
Source: MapMan bin assignment (PLAZA 5.0)

ATG8-binding cargo receptor activities (9):
MSTRG.9691, MSTRG.14225, MSTRG.4350, MSTRG.13658, MSTRG.12015, MSTRG.14955, MSTRG.14316, MSTRG.2089, MSTRG.11494

ATG8/12-activating E1 (1):
MSTRG.16147

ATG12-ATG5-ATG16 conjugation system (3):
MSTRG.15638, MSTRG.4338, MSTRG.18505

ATG8-phosphatidylethanolamine conjugation system (11):
MSTRG.12981, MSTRG.14438, MSTRG.15141, MSTRG.15991, MSTRG.18065, MSTRG.1944, MSTRG.23493, MSTRG.27208, MSTRG.6928, MSTRG.7206, MSTRG.8834

Membrane shuttling (14):
MSTRG.21616, MSTRG.18175, MSTRG.12955, MSTRG.17430, MSTRG.21589, MSTRG.8390, MSTRG.17485, MSTRG.27303, MSTRG.16749, MSTRG.15168, MSTRG.154, MSTRG.18316, MSTRG.14413, MSTRG.18204

MapMan bin: Protein homeostasis > autophagy > phagophore expansion
Identifier: 19.3.3
Parent bin: Protein homeostasis > autophagy
Child terms with annotated genes: Protein homeostasis > autophagy > phagophore expansion > ATG8-binding cargo receptor activities (9); Protein homeostasis > autophagy > phagophore expansion > ATG8/12-activating E1 protein (ATG7) (1); Protein homeostasis > autophagy > phagophore expansion > ATG12-ATG5-ATG16 conjugation system (3); Protein homeostasis > autophagy > phagophore expansion > ATG8-phosphatidylethanolamine conjugation system (11); Protein homeostasis > autophagy > phagophore expansion > membrane shuttling (14)
